MapMan bin: Nutrient uptake > metal homeostasis > iron > chelation-based strategy uptake > phytosiderophore biosynthesis
Species: Secale cereale
Database: MapMan bin assignment (PLAZA 5.0)
Identifier: 25.4.2.2.1
Parent bin: Nutrient uptake > metal homeostasis > iron > chelation-based strategy uptake
Child terms with annotated genes: Nutrient uptake > metal homeostasis > iron > chelation-based strategy uptake > phytosiderophore biosynthesis > nicotianamine synthase (14); Nutrient uptake > metal homeostasis > iron > chelation-based strategy uptake > phytosiderophore biosynthesis > nicotianamine amino transferase (4); Nutrient uptake > metal homeostasis > iron > chelation-based strategy uptake > phytosiderophore biosynthesis > deoxymugineic acid synthase (1); Nutrient uptake > metal homeostasis > iron > chelation-based strategy uptake > phytosiderophore biosynthesis > mugineic acid 3-dioxygenase (17)

Nutrient uptake > metal homeostasis > iron > chelation-based strategy uptake > phytosiderophore biosynthesis > nicotianamine synthase (14):
GWHGASIY031521 GWHGASIY038872 GWHGASIY041895 GWHGASIY034321 GWHGASIY006809 GWHGASIY041765 GWHGASIY013084 GWHGASIY030393 GWHGASIY024018 GWHGASIY013112 GWHGASIY006364 GWHGASIY006372 GWHGASIY013113 GWHGASIY034313

Nutrient uptake > metal homeostasis > iron > chelation-based strategy uptake > phytosiderophore biosynthesis > nicotianamine amino transferase (4):
GWHGASIY003801 GWHGASIY005003 GWHGASIY003802 GWHGASIY042362

Nutrient uptake > metal homeostasis > iron > chelation-based strategy uptake > phytosiderophore biosynthesis > deoxymugineic acid synthase (1):
GWHGASIY038303

Nutrient uptake > metal homeostasis > iron > chelation-based strategy uptake > phytosiderophore biosynthesis > mugineic acid 3-dioxygenase (17):
- GWHGASIY011124
- GWHGASIY018119
- GWHGASIY022487
- GWHGASIY022490
- GWHGASIY023539
- GWHGASIY023545
- GWHGASIY023547
- GWHGASIY023548
- GWHGASIY028844
- GWHGASIY029429
- GWHGASIY029754
- GWHGASIY029755
- GWHGASIY029756
- GWHGASIY029758
- GWHGASIY029759
- GWHGASIY029846
- GWHGASIY029847
